Organism: Carpinus fangiana
Source: MapMan bin assignment (PLAZA 5.0)

Component CHLD (1):
Cfa009826

Component CHLH (1):
Cfa016819

Component CHLI (1):
Cfa000573

Accessory component GUN4 (1):
Cfa015167

MapMan bin: Coenzyme metabolism > chlorophyll metabolism > chlorophyll biosynthesis > magnesium-chelatase complex
Identifier: 7.13.1.1
Parent bin: Coenzyme metabolism > chlorophyll metabolism > chlorophyll biosynthesis
Child terms with annotated genes: Coenzyme metabolism > chlorophyll metabolism > chlorophyll biosynthesis > magnesium-chelatase complex > component CHLD (1); Coenzyme metabolism > chlorophyll metabolism > chlorophyll biosynthesis > magnesium-chelatase complex > component CHLH (1); Coenzyme metabolism > chlorophyll metabolism > chlorophyll biosynthesis > magnesium-chelatase complex > component CHLI (1); Coenzyme metabolism > chlorophyll metabolism > chlorophyll biosynthesis > magnesium-chelatase complex > accessory component GUN4 (1)
